Reactions with no subsystem in unclassified Bacteroides (metagenomic species pangenome msp_0351) (part 1 of 2)
Subsystem of Gut microbiome atlas model msp_0351, a genome-scale metabolic model of unclassified Bacteroides (metagenomic species pangenome msp_0351). It holds 419 reactions.

1. 4-(4-Deoxy-beta-D-gluc-4-enuronosyl)-D-galacturonate lyase, EC 4.2.2.6
   4-(4-Deoxy-beta-D-gluc-4-enuronosyl)-D-galacturonate => 2 5-Dehydro-4-deoxy-D-glucuronate  (cytosol)

2. CoA:NAD+ oxidoreductase, EC 1.8.1.14
   NADH + H+ + CoA-disulfide => NAD + 2 CoA  (cytosol)

3. Triphosphate phosphohydrolase, EC 3.6.1.25, 3.6.1.1
   Phosphate + PPi => H2O + Triphosphate  (cytosol)

4. ATP:polyphosphate phosphotransferase, EC 2.7.4.1
   ADP + H+ + Triphosphate => ATP + PPi  (cytosol)

5. adenylate kinase (Inorganic triphosphate), EC 2.7.4.3
   AMP + H+ + Triphosphate <=> ADP + PPi  (cytosol)

6. Adenosine 3',5'-bisphosphate 3'(2')-phosphohydrolase, EC 3.1.3.7
   H2O + Adenosine 3-5-bisphosphate => Phosphate + AMP + H+  (cytosol)

7. Acetyl-CoA:glycine C-acetyltransferase, EC 2.3.1.29
   CoA + 2-Amino-acetoacetate => Acetyl-CoA + Glycine  (cytosol)

8. Acetyl-CoA:maltose O-acetyltransferase, EC 2.3.1.79
   Acetyl-CoA + Maltose => CoA + Acetyl-maltose  (cytosol)

9. Acetyl-CoA:chloramphenicol O3-acetyltransferase, EC 2.3.1.28
   Acetyl-CoA + Chloramphenicol => CoA + Chloramphenicol 3-acetate  (cytosol)

10. D-glucose O-acetyltransferase, EC 2.3.1.79
   Acetyl-CoA + D-Glucose => CoA + 6-Acetyl-D-glucose  (cytosol)

11. Spermidine acetyltransferase (N8), EC 2.3.1.57
   Acetyl-CoA + Spermidine => CoA + H+ + N8-Acetylspermidine  (cytosol)

12. Spermidine acetyltransferase (spermine), EC 2.3.1.57
   2 Acetyl-CoA + Spermine => 2 CoA + 2 H+ + N1,N12-Diacetylspermine  (cytosol)

13. acetyl-CoA:phosphinothricin N-acetyltransferase, EC 2.3.1.183
   Acetyl-CoA + Phosphinothricin <=> CoA + N-Acetylphinothricin  (cytosol)

14. Biomass_Bacteria
   54.613 H2O + 59.98 ATP + 0.001787 NAD + 4.5e-05 NADH + 0.000335 NADPH + 0.000112 NADP + 0.000168 CoA + 0.01128 NH3 + 0.000223 FAD + 0.000223 Pyridoxal phosphate + 0.000223 S-Adenosyl-L-methionine + 0.000279 Acetyl-CoA + 0.2557 L-Glutamate + 0.000223 Heme + 0.003008 Mn2+ + 0.5953 Glycine + 0.003008 Zn2+ + 0.4991 L-Alanine + 0.2091 GTP + 0.3334 L-Lysine + 0.2342 L-Aspartate + 0.000223 GSH + 0.00376 Sulfate + 0.2874 L-Arginine + 0.1298 CTP + 0.2557 L-Glutamine + 0.2097 L-Serine + 0.000223 TPP + 0.003008 Cu2+ + 0.1493 L-Methionine + 0.1401 UTP + 0.004512 Ca2+ + 0.05523 L-Tryptophan + 0.18 L-Phenylalanine + 0.134 L-Tyrosine + 3.1e-05 Malonyl-CoA + 9.8e-05 Succinyl-CoA + 0.08899 L-Cysteine + 0.000223 Tetrahydrofolate + 0.004512 Cl- + 0.4378 L-Leucine + 0.02481 dATP + 0.03327 Putrescine + 0.0921 L-Histidine + 0.000223 5-10-Methylenetetrahydrofolate + 0.2148 L-Proline + 0.2342 L-Asparagine + 0.003008 Co2+ + 0.4119 L-Valine + 0.2465 L-Threonine + 0.000223 10-Formyltetrahydrofolate + 0.000223 Chorismate + 0.000223 Riboflavin + 0.02561 dGTP + 0.007519 Mg + 0.006744 Spermidine + 0.2823 L-Isoleucine + 0.000223 5-Methyltetrahydrofolate + 0.02561 dCTP + 0.02481 TTP + 0.000223 Siroheme + 5.5e-05 Bactoprenyl diphosphate + 0.006767 Fe2+ + 0.006767 fe3 + 0.001345 two linked disacharide tripeptide murein units (uncrosslinked, middle of chain) + 0.000605 two disacharide linked murein units, tripeptide crosslinked tetrapeptide (A2pm->D-ala) (middle of chain) + 0.005381 two linked disacharide tetrapeptide murein units (uncrosslinked, middle of chain) + 0.005448 two disacharide linked murein units, tetrapeptide corsslinked tetrapeptide (A2pm->D-ala) (middle of chain) + 0.000673 three disacharide linked murein units (tetrapeptide crosslinked tetrapeptide (A2pm->D-ala) & tetrapeptide corsslinked tetrapeptide (A2pm->D-ala)) (middle of chain) => 59.81 ADP + 58.8062 Phosphate + 0.7498 PPi + 59.81 H+ + Biomass  (cytosol)

15. Glycodeoxycholate amidohydrolase, EC 3.5.1.24
   H2O + Glycodeoxycholate <=> Glycine + Deoxycholate  (cytosol)

16. glycine-cleavage complex (lipoamide), mitochondrial, EC 1.4.4.2
   Glycine + H+ + Lipoamide <=> CO2 + S-aminomethyldihydrolipoamide  (cytosol)

17. glycine-cleavage system (lipoamide) irreversible, mitochondrial, EC 2.1.2.10
   Tetrahydrofolate + S-aminomethyldihydrolipoamide <=> NH3 + 5-10-Methylenetetrahydrofolate + Dihydrolipoamide  (cytosol)

18. 5-Methyltetrahyfrofolate:(acceptor) oxidoreductase, EC 1.5.1.20, 1.7.99.5
   5-10-Methylenetetrahydrofolate + FADH2 <=> FAD + 5-Methyltetrahydrofolate  (cytosol)

19. TMDSf, EC 2.1.1.45
   5-10-Methylenetetrahydrofolate + dUMP + FMNH2 <=> FMN + Tetrahydrofolate + dTMP  (cytosol)

20. PDH2, EC 1.2.7.1
   CoA + Pyruvate + FMN + H+ => CO2 + Acetyl-CoA + FMNH2  (cytosol)

21. 5,6,7,8-Tetrahydrofolate:NAD+ oxidoreductase, EC 1.5.1.3
   NAD + Tetrahydrofolate => NADH + 3 H+ + Folate  (cytosol)

22. 5,6,7,8-Tetrahydrofolate:NADP+ oxidoreductase, EC 1.5.1.3
   NADP + Tetrahydrofolate => NADPH + 3 H+ + Folate  (cytosol)

23. Dihydrolipoamide:NAD+ oxidoreductase, EC 1.8.1.4
   NAD + Dihydrolipoamide <=> NADH + H+ + Lipoamide  (cytosol)

24. thiazole phosphate synthesis (xylulose 5-phosphate), yeast-specific
   Glycine + H+ + L-Cysteine + D-Xylulose5-phosphate + O-Acetyl-L-homoserine => 3 H2O + CO2 + NH3 + Pyruvate + Acetate + GABA + 4-Methyl-5--2-phosphoethyl-thiazole  (cytosol)

25. Cystathionine L-homocysteine-lyase (deaminating), EC 4.4.1.8
   H2O + Cystathionine <=> NH3 + Pyruvate + Homocysteine  (cytosol)

26. 2-Acetolactate pyruvate-lyase (carboxylating), EC 2.2.1.6
   TPP + ALCTT <=> Pyruvate + 2-Hydroxyethyl-ThPP  (cytosol)

27. rxn05938, EC 1.2.7.1
   CoA + Pyruvate + Oxidizedferredoxin => CO2 + Acetyl-CoA + H+ + Reducedferredoxin  (cytosol)

28. L-Glutamate:ferredoxin oxidoreductase (transaminating), EC 1.4.7.1
   2 L-Glutamate + Oxidizedferredoxin <=> 2-Oxoglutarate + L-Glutamine + 2 H+ + Reducedferredoxin  (cytosol)

29. 4-Hydroxy-L-glutamate:2-oxoglutarate aminotransferase, EC 2.6.1.23, 2.6.1.1
   2-Oxoglutarate + 4-Hydroxy-L-glutamate <=> L-Glutamate + 4-Hydroxy-2-oxoglutarate  (cytosol)

30. 10-Formyltetrahydrofolate:L-glutamate ligase (ADP-forming), EC 6.3.2.12, 6.3.2.17
   ATP + L-Glutamate + 10-Formyltetrahydrofolate => ADP + Phosphate + H+ + 10-Formyl-THF-L-glutamate  (cytosol)

31. 10-Formyltetrahydrofolyl L-glutamate:L-glutamate gamma-ligase, EC 6.3.2.17
   ATP + L-Glutamate + 10-Formyl-THF-L-glutamate => ADP + Phosphate + H+ + 10-Formyl-THF-polyglutamate  (cytosol)

32. 2-oxoglutarate synthase (rev), EC 1.2.7.3
   CO2 + H+ + Succinyl-CoA + Reducedferredoxin <=> CoA + 2-Oxoglutarate + Oxidizedferredoxin  (cytosol)

33. rxn11732, EC 1.1.1.95
   NADH + 2-Oxoglutarate + H+ => NAD + 2-Hydroxyglutarate  (cytosol)

34. 2-oxobutanoate:ferredoxin 2-oxidoreductase (CoA-propionylating), EC 1.2.7.1, 1.2.7.2
   CoA + 2-Oxobutyrate + Oxidizedferredoxin <=> CO2 + H+ + Propionyl-CoA + Reducedferredoxin  (cytosol)

35. 3-(indol-3-yl)pyruvate:ferredoxin oxidoreductase, EC 1.2.7.8
   CO2 + H+ + S-2-(Indol-3-yl)acetyl-CoA + Reducedferredoxin => CoA + Indolepyruvate + Oxidizedferredoxin  (cytosol)

36. rxn90004, EC 2.7.1.40
   Pyruvate + dCTP <=> Phosphoenolpyruvate + dCDP  (cytosol)

37. CTP:pyruvate O2-phosphotransferase, EC 2.7.1.40
   Phosphoenolpyruvate + CDP => Pyruvate + CTP  (cytosol)

38. rxn90005, EC 2.7.1.40
   Pyruvate + TTP <=> Phosphoenolpyruvate + dTDP  (cytosol)

39. UTP:pyruvate O2-phosphotransferase, EC 2.7.1.40
   UDP + Phosphoenolpyruvate => Pyruvate + UTP  (cytosol)

40. UTP:D-fructose-6-phosphate 1-phosphotransferase, EC 2.7.1.11
   UTP + D-fructose-6-phosphate => UDP + D-fructose-1,6-bisphosphate  (cytosol)

41. UTP:Sedoheptulose 7-phosphate 1-phosphotransferase, EC 2.7.1.11
   UTP + Sedoheptulose7-phosphate => UDP + Sedoheptulose 1,7-bisphosphate  (cytosol)

42. ITP:pyruvate O2-phosphotransferase, EC 2.7.1.40
   Phosphoenolpyruvate + IDP => Pyruvate + ITP  (cytosol)

43. ITP:D-fructose-6-phosphate 1-phosphotransferase, EC 2.7.1.11
   ITP + D-fructose-6-phosphate => IDP + D-fructose-1,6-bisphosphate  (cytosol)

44. adentylate kinase (ITP), EC 2.7.4.3
   AMP + ITP <=> ADP + IDP  (cytosol)

45. ITP:Sedoheptulose 7-phosphate 1-phosphotransferase, EC 2.7.1.11
   ITP + Sedoheptulose7-phosphate => IDP + Sedoheptulose 1,7-bisphosphate  (cytosol)

46. CTP:D-fructose-6-phosphate 1-phosphotransferase, EC 2.7.1.11
   CTP + D-fructose-6-phosphate => CDP + D-fructose-1,6-bisphosphate  (cytosol)

47. CTP:Sedoheptulose 7-phosphate 1-phosphotransferase, EC 2.7.1.11
   CTP + Sedoheptulose7-phosphate => CDP + Sedoheptulose 1,7-bisphosphate  (cytosol)

48. CDP-diacylglycerol synthetase (n-C12:0), EC 2.7.7.41
   CTP + 1,2-didodecanoyl-sn-glycerol 3-phosphate <=> PPi + CDP-1,2-didodecanoylglycerol  (cytosol)

49. Phosphatidylserine syntase (n-C12:0), EC 2.7.8.8
   L-Serine + CDP-1,2-didodecanoylglycerol => CMP + H+ + phosphatidylserine didodecanoyl  (cytosol)

50. Phosphatidylserine decarboxylase (n-C12:0), EC 4.1.1.65
   2 H+ + phosphatidylserine didodecanoyl <=> CO2 + phosphatidylethanolamine didodecanoyl  (cytosol)

51. CDP-diacylglycerol synthetase (n-C14:0), EC 2.7.7.41
   CTP + 1,2-ditetradecanoyl-sn-glycerol 3-phosphate <=> PPi + CDP-1,2-ditetradecanoylglycerol  (cytosol)

52. Phosphatidylserine syntase (n-C14:0), EC 2.7.8.8
   L-Serine + CDP-1,2-ditetradecanoylglycerol => CMP + H+ + phosphatidylserine ditetradecanoyl  (cytosol)

53. Phosphatidylserine decarboxylase (n-C14:0), EC 4.1.1.65
   2 H+ + phosphatidylserine ditetradecanoyl <=> CO2 + phosphatidylethanolamine ditetradecanoyl  (cytosol)

54. CDP-diacylglycerol synthetase (n-C14:1), EC 2.7.7.41
   CTP + 1,2-ditetradec-7-enoyl-sn-glycerol 3-phosphate <=> PPi + CDP-1,2-ditetradec-7-enoylglycerol  (cytosol)

55. Phosphatidylserine syntase (n-C14:1), EC 2.7.8.8
   L-Serine + CDP-1,2-ditetradec-7-enoylglycerol => CMP + H+ + phosphatidylserine ditetradec-7-enoyl  (cytosol)

56. Phosphatidylserine decarboxylase (n-C14:1), EC 4.1.1.65
   2 H+ + phosphatidylserine ditetradec-7-enoyl <=> CO2 + phosphatidylethanolamine ditetradec-7-enoyl  (cytosol)

57. CDP-diacylglycerol synthetase (n-C16:0), EC 2.7.7.41
   CTP + 1,2-dihexadecanoyl-sn-glycerol 3-phosphate <=> PPi + CDP-1,2-dihexadecanoylglycerol  (cytosol)

58. Phosphatidylserine syntase (n-C16:0), EC 2.7.8.8
   L-Serine + CDP-1,2-dihexadecanoylglycerol => CMP + H+ + phosphatidylserine dihexadecanoyl  (cytosol)

59. Phosphatidylserine decarboxylase (n-C16:0), EC 4.1.1.65
   2 H+ + phosphatidylserine dihexadecanoyl <=> CO2 + phosphatidylethanolamine dihexadecanoyl  (cytosol)

60. CDP-diacylglycerol synthetase (n-C16:1), EC 2.7.7.41
   CTP + 1,2-dihexadec-9-enoyl-sn-glycerol 3-phosphate <=> PPi + CDP-1,2-dihexadec-9-enoylglycerol  (cytosol)

61. Phosphatidylserine syntase (n-C16:1), EC 2.7.8.8
   L-Serine + CDP-1,2-dihexadec-9-enoylglycerol => CMP + H+ + phosphatidylserine dihexadec-9-enoyl  (cytosol)

62. Phosphatidylserine decarboxylase (n-C16:1), EC 4.1.1.65
   2 H+ + phosphatidylserine dihexadec-9-enoyl <=> CO2 + phosphatidylethanolamine dihexadec-9enoyl  (cytosol)

63. CDP-diacylglycerol synthetase (n-C18:0), EC 2.7.7.41
   CTP + 1,2-dioctadecanoyl-sn-glycerol 3-phosphate <=> PPi + CDP-1,2-dioctadecanoylglycerol  (cytosol)

64. Phosphatidylserine syntase (n-C18:0), EC 2.7.8.8
   L-Serine + CDP-1,2-dioctadecanoylglycerol => CMP + H+ + phosphatidylserine dioctadecanoyl  (cytosol)

65. Phosphatidylserine decarboxylase (n-C18:0), EC 4.1.1.65
   2 H+ + phosphatidylserine dioctadecanoyl <=> CO2 + phosphatidylethanolamine dioctadecanoyl  (cytosol)

66. CDP-diacylglycerol synthetase (n-C18:1), EC 2.7.7.41
   CTP + 1,2-dioctadec-11-enoyl-sn-glycerol 3-phosphate <=> PPi + CDP-1,2-dioctadec-11-enoylglycerol  (cytosol)

67. Phosphatidylserine syntase (n-C18:1), EC 2.7.8.8
   L-Serine + CDP-1,2-dioctadec-11-enoylglycerol => CMP + H+ + phosphatidylserine dioctadec-11-enoyl  (cytosol)

68. Phosphatidylserine decarboxylase (n-C18:1), EC 4.1.1.65
   2 H+ + phosphatidylserine dioctadec-11-enoyl <=> CO2 + phosphatidylethanolamine dioctadec-11-enoyl  (cytosol)

69. ribonucleoside-triphosphate reductase (CTP) (flavodoxin)
   CTP + flavodoxin (reduced) <=> H2O + dCTP + flavodoxin (oxidized)  (cytosol)

70. flavodoxin reductase (NADPH), EC 1.18.1.2
   NADPH + H+ + flavodoxin (oxidized) <=> NADP + flavodoxin (reduced)  (cytosol)

71. ribonucleoside-triphosphate reductase (ATP) (flavodoxin)
   ATP + flavodoxin (reduced) <=> H2O + dATP + flavodoxin (oxidized)  (cytosol)

72. rxn90003, EC 2.7.2.3
   H+ + dATP + 3-Phosphoglycerate <=> dADP + 1,3-Bisphospho-D-glycerate  (cytosol)

73. rxn90002, EC 2.7.2.3
   H+ + 3-Phosphoglycerate + dGTP <=> 1,3-Bisphospho-D-glycerate + dGDP  (cytosol)

74. mevalonate kinase (ctp), EC 2.7.1.36
   CTP + Mevalonic acid => CDP + 5-phosphomevalonate  (cytosol)

75. phosphopantothenate-cysteine ligase, EC 6.3.2.5
   CTP + L-Cysteine + 4-phosphopantothenate => Phosphate + H+ + CDP + (R)-4'-Phosphopantothenoyl-L-cysteine  (cytosol)

76. isoheptadecanoyl-phosphatidate cytidylyltransferase, EC 2.7.7.41
   CTP + 1,2-diisoheptadecanoyl-sn-glycerol 3-phosphate <=> PPi + CDP-1,2-diisoheptadecanoylglycerol  (cytosol)

77. isoheptadecanoyl-CDPdiacylglycerol-serine O-phosphatidyltransferase, EC 2.7.8.8
   L-Serine + CDP-1,2-diisoheptadecanoylglycerol => CMP + H+ + Diisoheptadecanoylphosphatidylserine  (cytosol)

78. anteisoheptadecanoyl-phosphatidate cytidylyltransferase, EC 2.7.7.41
   CTP + 1,2-dianteisoheptadecanoyl-sn-glycerol 3-phosphate <=> PPi + CDP-1,2-dianteisoheptadecanoylglycerol  (cytosol)

79. anteisoheptadecanoyl-CDPdiacylglycerol-serine O-phosphatidyltransferase, EC 2.7.8.8
   L-Serine + CDP-1,2-dianteisoheptadecanoylglycerol => CMP + H+ + Dianteisoheptadecanoylphosphatidylserine  (cytosol)

80. isotetradecanoyl-phosphatidate cytidylyltransferase, EC 2.7.7.41
   CTP + 1,2-diisotetradecanoyl-sn-glycerol 3-phosphate <=> PPi + CDP-1,2-diisotetradecanoylglycerol  (cytosol)

81. isotetradecanoyl-CDPdiacylglycerol-serine O-phosphatidyltransferase, EC 2.7.8.8
   L-Serine + CDP-1,2-diisotetradecanoylglycerol => CMP + H+ + Diisotetradecanoylphosphatidylserine  (cytosol)

82. isopentadecanoyl-phosphatidate cytidylyltransferase, EC 2.7.7.41
   CTP + 1,2-diisopentadecanoyl-sn-glycerol 3-phosphate <=> PPi + CDP-1,2-diisopentadecanoylglycerol  (cytosol)

83. isopentadecanoyl-CDPdiacylglycerol-serine O-phosphatidyltransferase, EC 2.7.8.8
   L-Serine + CDP-1,2-diisopentadecanoylglycerol => CMP + H+ + Diisopentadecanoylphosphatidylserine  (cytosol)

84. anteisopentadecanoyl-phosphatidate cytidylyltransferase, EC 2.7.7.41
   CTP + 1,2-dianteisopentadecanoyl-sn-glycerol 3-phosphate <=> PPi + CDP-1,2-dianteisopentadecanoylglycerol  (cytosol)

85. anteisopentadecanoyl-CDPdiacylglycerol-serine O-phosphatidyltransferase, EC 2.7.8.8
   L-Serine + CDP-1,2-dianteisopentadecanoylglycerol => CMP + H+ + Dianteisopentadecanoylphosphatidylserine  (cytosol)

86. isohexadecanoyl-phosphatidate cytidylyltransferase, EC 2.7.7.41
   CTP + 1,2-diisohexadecanoyl-sn-glycerol 3-phosphate <=> PPi + CDP-1,2-diisohexadecanoylglycerol  (cytosol)

87. isohexadecanoyl-CDPdiacylglycerol-serine O-phosphatidyltransferase, EC 2.7.8.8
   L-Serine + CDP-1,2-diisohexadecanoylglycerol => CMP + H+ + Diisohexadecanoylphosphatidylserine  (cytosol)

88. (S)-2-Aceto-2-hydroxybutanoate pyruvate-lyase (carboxylating), EC 2.2.1.6
   2-Oxobutyrate + 2-Hydroxyethyl-ThPP => TPP + 2-Aceto-2-hydroxybutanoate  (cytosol)

89. D-xylulose-5-phosphate:thiamin diphosphate, EC 2.2.1.1, 2.2.1.3
   TPP + D-Xylulose5-phosphate <=> Glyceraldehyde3-phosphate + 2-(1,2-Dihydroxyethyl)-TPP  (cytosol)

90. D-Sedoheptulose-7-phosphate:thiamin diphosphate, EC 2.2.1.1
   TPP + Sedoheptulose7-phosphate <=> ribose-5-phosphate + 2-(1,2-Dihydroxyethyl)-TPP  (cytosol)

91. thiamin diphosphatase, extracellular, EC 3.1.3.2
   2 H2O + TPP => 2 Phosphate + 2 H+ + Thiamin  (cytosol)

92. Taurodeoxycholate amidohydrolase, EC 3.5.1.24
   H2O + Taurodeoxycholate <=> Taurine + Deoxycholate  (cytosol)

93. D-Glucose-6-phosphate ketol-isomerase, EC 5.3.1.9
   D-glucose-6-phosphate <=> D-fructose-6-phosphate  (cytosol)

94. Pyrophosphate:D-fructose-6-phosphate 1-phosphotransferase, EC 2.7.1.90
   PPi + D-fructose-6-phosphate => Phosphate + H+ + D-fructose-1,6-bisphosphate  (cytosol)

95. D-Mannose-6-phosphate ketol-isomerase, EC 5.3.1.8
   D-mannose-6-phosphate <=> D-fructose-6-phosphate  (cytosol)

96. trans-1,2-dihydrobenzene-1,2-diol:NADP+ oxidoreductase, EC 1.3.1.20
   NADP + trans-1,2-Dihydrobenzene-1,2-diol => NADPH + H+ + Catechol  (cytosol)

97. Glycerophosphodiester glycerophosphohydrolase, EC 3.1.4.46
   H2O + Glycerophosphodiester => Alcohol + Glycerol-3-phosphate  (cytosol)

98. thiol-containing-reductant:hydroperoxide oxidoreductase, EC 1.11.1.15
   H2O + Alcohol + R-S-S-R => 2 RSH + ROOH  (cytosol)

99. thiol-containing-reductant:hydroperoxide oxidoreductase, EC 1.11.1.15
   2 RSH + ROOH <=> H2O + ROH + R-S-S-R  (cytosol)

100. G3POA_BS, EC 2.3.1.15
   Glycerol-3-phosphate + 0.1 Palmitoyl-CoA + 0.03 strcoa + 0.03 Myristoyl-CoA + 0.07 fa11coa + 0.17 fa12coa + 0.01 fa1coa + 0.2 fa3coa + 0.34 fa4coa + 0.05 fa6coa <=> CoA + 0.01 1ag3p_BS  (cytosol)

101. glycerol-3-phosphate O-acyltransferase, EC 2.3.1.15
   Glycerol-3-phosphate + 0.1 Palmitoyl-CoA + 0.03 strcoa + 0.03 Myristoyl-CoA + 0.07 Iso-C17:0 CoA + 0.17 Anteiso-C17:0 CoA + 0.01 Iso-C14:0 CoA + 0.2 Iso-C15:0 CoA + 0.34 Anteiso-C15:0 CoA + 0.05 Iso-C16:0 CoA <=> CoA + 0.01 1ag3p_BS  (cytosol)

102. glycerol-3-phosphate acyltransferase (C12:0), EC 2.3.1.15
   Glycerol-3-phosphate + Dodecanoyl-ACP => ACP + 1-dodecanoyl-sn-glycerol 3-phosphate  (cytosol)

103. 1-tetradec-7-enoyl-sn-glycerol 3-phosphate O-acyltransferase (n-C14:1), EC 2.3.1.51
   Tetradecenoyl-ACP + 1-tetradec-7-enoyl-sn-glycerol 3-phosphate <=> ACP + 1,2-ditetradec-7-enoyl-sn-glycerol 3-phosphate  (cytosol)

104. 1-octadec-7-enoyl-sn-glycerol 3-phosphate O-acyltransferase (n-C18:1), EC 2.3.1.51
   Octadecenoyl-ACP + 1-octadec-11-enoyl-sn-glycerol 3-phosphate <=> ACP + 1,2-dioctadec-11-enoyl-sn-glycerol 3-phosphate  (cytosol)

105. glycerol-3-phosphate acyltransferase (C14:1), EC 2.3.1.15
   Glycerol-3-phosphate + Tetradecenoyl-ACP <=> ACP + 1-tetradec-7-enoyl-sn-glycerol 3-phosphate  (cytosol)

106. glycerol-3-phosphate acyltransferase (C18:1), EC 2.3.1.15
   Glycerol-3-phosphate + Octadecenoyl-ACP <=> ACP + 1-octadec-11-enoyl-sn-glycerol 3-phosphate  (cytosol)

107. Lysophospholipase L1 (2-acylglycerophosphotidate, n-C18:1) (periplasm), EC 3.1.1.5
   H2O + 1-octadec-11-enoyl-sn-glycerol 3-phosphate => H+ + Glycerol-3-phosphate + octadecenoate  (cytosol)

108. glycerol-3-phosphate acyltransferase (C14:0), EC 2.3.1.15
   Glycerol-3-phosphate + Myristoyl-ACP => ACP + 1-tetradecanoyl-sn-glycerol 3-phosphate  (cytosol)

109. 1-tetradecanoyl-sn-glycerol 3-phosphate O-acyltransferase (n-C14:0), EC 2.3.1.51
   Myristoyl-ACP + 1-tetradecanoyl-sn-glycerol 3-phosphate => ACP + 1,2-ditetradecanoyl-sn-glycerol 3-phosphate  (cytosol)

110. Lysophospholipase L1 (2-acylglycerophosphotidate, n-C14:0) (periplasm), EC 3.1.1.5
   H2O + 1-tetradecanoyl-sn-glycerol 3-phosphate => H+ + Glycerol-3-phosphate + Myristic acid  (cytosol)

111. glycerol-3-phosphate acyltransferase (C16:0), EC 2.3.1.15
   Glycerol-3-phosphate + Palmitoyl-ACP => ACP + 1-hexadecanoyl-sn-glycerol 3-phosphate  (cytosol)

112. 1-hexadecanoyl-sn-glycerol 3-phosphate O-acyltransferase (n-C16:0), EC 2.3.1.51
   Palmitoyl-ACP + 1-hexadecanoyl-sn-glycerol 3-phosphate => ACP + 1,2-dihexadecanoyl-sn-glycerol 3-phosphate  (cytosol)

113. Lysophospholipase L1 (2-acylglycerophosphotidate, n-C16:0) (periplasm), EC 3.1.1.5
   H2O + 1-hexadecanoyl-sn-glycerol 3-phosphate => H+ + Glycerol-3-phosphate + Palmitate  (cytosol)

114. glycerol-3-phosphate acyltransferase (C16:1), EC 2.3.1.15
   Glycerol-3-phosphate + Hexadecenoyl-ACP => ACP + 1-hexadec-9-enoyl-sn-glycerol 3-phosphate  (cytosol)

115. 1-hexadec-7-enoyl-sn-glycerol 3-phosphate O-acyltransferase (n-C16:1), EC 2.3.1.51
   Hexadecenoyl-ACP + 1-hexadec-9-enoyl-sn-glycerol 3-phosphate => ACP + 1,2-dihexadec-9-enoyl-sn-glycerol 3-phosphate  (cytosol)

116. Lysophospholipase L1 (2-acylglycerophosphotidate, n-C16:1) (periplasm), EC 3.1.1.5
   H2O + 1-hexadec-9-enoyl-sn-glycerol 3-phosphate => H+ + Glycerol-3-phosphate + hexadecenoate  (cytosol)

117. glycerol-3-phosphate acyltransferase (C18:0), EC 2.3.1.15
   Glycerol-3-phosphate + Octadecanoyl-ACP => ACP + 1-octadecanoyl-sn-glycerol 3-phosphate  (cytosol)

118. 1-octadecanoyl-sn-glycerol 3-phosphate O-acyltransferase (n-C18:0), EC 2.3.1.51
   Octadecanoyl-ACP + 1-octadecanoyl-sn-glycerol 3-phosphate => ACP + 1,2-dioctadecanoyl-sn-glycerol 3-phosphate  (cytosol)

119. Lysophospholipase L1 (2-acylglycerophosphotidate, n-C18:0) (periplasm), EC 3.1.1.5
   H2O + 1-octadecanoyl-sn-glycerol 3-phosphate => H+ + Glycerol-3-phosphate + ocdca  (cytosol)

120. palmitoyl-glycerol-3-phosphate O-acyltransferase, EC 2.3.1.15
   Glycerol-3-phosphate + Palmitoyl-CoA => CoA + 1-hexadecanoyl-sn-glycerol 3-phosphate  (cytosol)

121. palmitoyl-1-acylglycerol-3-phosphate O-acyltransferase, EC 2.3.1.51
   Palmitoyl-CoA + 1-hexadecanoyl-sn-glycerol 3-phosphate => CoA + 1,2-dihexadecanoyl-sn-glycerol 3-phosphate  (cytosol)

122. myristoyl-glycerol-3-phosphate O-acyltransferase, EC 2.3.1.15
   Glycerol-3-phosphate + Myristoyl-CoA => CoA + 1-tetradecanoyl-sn-glycerol 3-phosphate  (cytosol)

123. myristoyl-1-acylglycerol-3-phosphate O-acyltransferase, EC 2.3.1.51
   Myristoyl-CoA + 1-tetradecanoyl-sn-glycerol 3-phosphate => CoA + 1,2-ditetradecanoyl-sn-glycerol 3-phosphate  (cytosol)

124. isoheptadecanoyl-glycerol-3-phosphate O-acyltransferase, EC 2.3.1.15
   Glycerol-3-phosphate + fa11coa => CoA + 1-isoheptadecanoyl-sn-glycerol 3-phosphate  (cytosol)

125. isoheptadecanoyl-1-acylglycerol-3-phosphate O-acyltransferase, EC 2.3.1.51
   fa11coa + 1-isoheptadecanoyl-sn-glycerol 3-phosphate => CoA + 1,2-diisoheptadecanoyl-sn-glycerol 3-phosphate  (cytosol)

126. anteisoheptadecanoyl-glycerol-3-phosphate O-acyltransferase, EC 2.3.1.15
   Glycerol-3-phosphate + fa12coa => CoA + 1-anteisoheptadecanoyl-sn-glycerol 3-phosphate  (cytosol)

127. anteisoheptadecanoyl-1-acylglycerol-3-phosphate O-acyltransferase, EC 2.3.1.51
   fa12coa + 1-anteisoheptadecanoyl-sn-glycerol 3-phosphate => CoA + 1,2-dianteisoheptadecanoyl-sn-glycerol 3-phosphate  (cytosol)

128. isotetradecanoyl-glycerol-3-phosphate O-acyltransferase, EC 2.3.1.15
   Glycerol-3-phosphate + fa1coa => CoA + 1-isotetradecanoyl-sn-glycerol 3-phosphate  (cytosol)

129. isotetradecanoyl-1-acylglycerol-3-phosphate O-acyltransferase, EC 2.3.1.51
   fa1coa + 1-isotetradecanoyl-sn-glycerol 3-phosphate => CoA + 1,2-diisotetradecanoyl-sn-glycerol 3-phosphate  (cytosol)

130. isopentadecanoyl-glycerol-3-phosphate O-acyltransferase, EC 2.3.1.15
   Glycerol-3-phosphate + fa3coa => CoA + 1-isopentadecanoyl-sn-glycerol 3-phosphate  (cytosol)

131. isopentadecanoyl-1-acylglycerol-3-phosphate O-acyltransferase, EC 2.3.1.51
   fa3coa + 1-isopentadecanoyl-sn-glycerol 3-phosphate => CoA + 1,2-diisopentadecanoyl-sn-glycerol 3-phosphate  (cytosol)

132. anteisopentadecanoyl-glycerol-3-phosphate O-acyltransferase, EC 2.3.1.15
   Glycerol-3-phosphate + fa4coa => CoA + 1-anteisopentadecanoyl-sn-glycerol 3-phosphate  (cytosol)

133. anteisopentadecanoyl-1-acylglycerol-3-phosphate O-acyltransferase, EC 2.3.1.51
   fa4coa + 1-anteisopentadecanoyl-sn-glycerol 3-phosphate => CoA + 1,2-dianteisopentadecanoyl-sn-glycerol 3-phosphate  (cytosol)

134. isohexadecanoyl-glycerol-3-phosphate O-acyltransferase, EC 2.3.1.15
   Glycerol-3-phosphate + fa6coa => CoA + 1-isohexadecanoyl-sn-glycerol 3-phosphate  (cytosol)

135. isohexadecanoyl-1-acylglycerol-3-phosphate O-acyltransferase, EC 2.3.1.51
   fa6coa + 1-isohexadecanoyl-sn-glycerol 3-phosphate => CoA + 1,2-diisohexadecanoyl-sn-glycerol 3-phosphate  (cytosol)

136. fatty-acid-CoA ligase (octadecanoate transport via vectoral Co-A coupling), EC 6.2.1.3
   ATP + CoA + H+ + ocdca => PPi + AMP + strcoa  (cytosol)

137. stearoyl-1-acylglycerol-3-phosphate O-acyltransferase, EC 2.3.1.51
   strcoa + 1-octadecanoyl-sn-glycerol 3-phosphate => CoA + 1,2-dioctadecanoyl-sn-glycerol 3-phosphate  (cytosol)

138. fatty-acid-CoA ligase (hexadecenoate transport via vectoral Co-A coupling), EC 6.2.1.3
   ATP + CoA + H+ + hexadecenoate => PPi + AMP + Hexadecenoyl-CoA  (cytosol)

139. fatty-acid-CoA ligase (octadecenoate transport via vectoral Co-A coupling), EC 6.2.1.3
   ATP + CoA + H+ + octadecenoate => PPi + AMP + Octadecenoyl-CoA  (cytosol)

140. Lysophospholipase L1 (2-acylglycerophosphotidate, n-C14:1) (periplasm), EC 3.1.1.5
   H2O + 1-tetradec-7-enoyl-sn-glycerol 3-phosphate => H+ + Glycerol-3-phosphate + tetradecenoate  (cytosol)

141. fatty-acid-CoA ligase (tetradecenoate transport via vectoral Co-A coupling), EC 6.2.1.3
   ATP + CoA + H+ + tetradecenoate => PPi + AMP + Tetradecenoyl-CoA  (cytosol)

142. 1-tetradecanoyl-sn-glycerol 3-phosphate O-acyltransferase (n-C12:0), EC 2.3.1.51
   Dodecanoyl-ACP + 1-dodecanoyl-sn-glycerol 3-phosphate => ACP + 1,2-didodecanoyl-sn-glycerol 3-phosphate  (cytosol)

143. Lysophospholipase L1 (2-acylglycerophosphotidate, n-C12:0) (periplasm), EC 3.1.1.5
   H2O + 1-dodecanoyl-sn-glycerol 3-phosphate => H+ + Glycerol-3-phosphate + ddca  (cytosol)

144. fatty-acid-CoA ligase (dodecanoate transport via vectoral Co-A coupling), EC 6.2.1.3
   ATP + CoA + H+ + ddca => PPi + AMP + Lauroyl-CoA  (cytosol)

145. Glycerone phosphate phosphohydrolase (alkaline optimum), EC 3.1.3.1
   H2O + Glycerone-phosphate => Phosphate + H+ + Glycerone  (cytosol)

146. Dethiobiotin:sulfur sulfurtransferase, EC 2.8.1.6
   2 S + Dethiobiotin => BIOT + H2S  (cytosol)

147. Biotin:apo-[acetyl-CoA:carbondioxide ligase (ADP-forming)] ligase, EC 6.3.4.15
   ATP + H+ + BIOT + Apo-[acetyl-CoA carboxylase] => PPi + AMP + Holo-[acetyl-CoA carboxylase]  (cytosol)

148. protein N6-(octanoyl)lysine:sulfur sulfurtransferase, EC 2.8.1.8
   2 S-Adenosyl-L-methionine + 2 H2S + Protein N6-(octanoyl)lysine => 2 L-Methionine + 2 5'-Deoxyadenosine + Protein N6-(lipoyl)lysine  (cytosol)

149. Formate acetyltransferase-glycine, EC 1.97.1.4
   S-Adenosyl-L-methionine + Dihydroflavodoxin + [Formate C-acetyltransferase]-glycine <=> L-Methionine + 5'-Deoxyadenosine + Flavodoxin semiquinone + [Formate C-acetyltransferase]-glycin-2-yl radical  (cytosol)

150. L-methionine:thioredoxin-disulfide S-oxidoreductase, EC 1.8.4.11, 1.8.4.13
   H2O + L-Methionine + trdox <=> trdrd + L-Methionine (S)-S-oxide  (cytosol)

151. cysteine synthase (Thiosulfate), EC 4.2.99.8, 2.5.1.47, 2.5.1.49
   H2S2O3 + O-Acetyl-L-serine + trdrd => Acetate + Sulfite + L-Cysteine + trdox  (cytosol)

152. peptide-L-methionine:thioredoxin-disulfide S-oxidoreductase, EC 1.8.4.11
   H2O + trdox + Peptide-L-methionine <=> trdrd + Peptide-L-methionine (S)-S-oxide  (cytosol)

153. 2'-Deoxyribonucleoside diphosphate:oxidized-thioredoxin, EC 1.17.4.1
   trdrd + Ribonucleoside diphosphate => H2O + 2'-Deoxyribonucleoside diphosphate + trdox  (cytosol)

154. peptide-methionine:thioredoxin-disulfide S-oxidoreductase, EC 1.8.4.12
   H2O + trdox + Peptide-L-methionine <=> trdrd + Peptide-L-methionine (R)-S-oxide  (cytosol)

155. 2'-Deoxyribonucleoside triphosphate:oxydized-thioredoxin, EC 1.17.4.2
   Ribonucleoside triphosphate + trdrd => H2O + 2'-Deoxyribonucleoside triphosphate + trdox  (cytosol)

156. D-Galactose:NAD+ 1-oxidoreductase, EC 1.1.1.21
   NADH + Dulcose => NAD + 3 H+ + Galactose  (cytosol)

157. aldose-1-epimerase, EC 5.1.3.3
   beta D-Galactose <=> Galactose  (cytosol)

158. D-Galactose:NADP+ 1-oxidoreductase, EC 1.1.1.21
   NADPH + Dulcose => NADP + 3 H+ + Galactose  (cytosol)

159. sn-Glycero-3-phospho-1-inositol glycerophosphohydrolase, EC 3.1.4.44, 3.1.4.46
   H2O + sn-glycero-3-Phospho-1-inositol => Glycerol-3-phosphate + L-Inositol  (cytosol)

160. S-(5-deoxy-D-ribos-5-yl)-L-homocysteine homocysteine-lyase, EC 4.4.1.21
   H2O + S-Ribosylhomocysteine => D-Ribose + Homocysteine  (cytosol)

161. Lactose 6-phosphate galactohydrolase, EC 3.2.1.23
   H2O + Lactose-6-phosphate => Phosphate + H+ + LACT  (cytosol)

162. Lactose galactohydrolase, EC 3.2.1.108, 3.2.1.23
   H2O + LACT => D-Glucose + Galactose  (cytosol)

163. xylose isomerase, EC 5.3.1.5
   D-Glucose <=> D-Fructose  (cytosol)

164. ATP:D-fructose 6-phosphotransferase, EC 2.7.1.1, 2.7.1.4
   ATP + D-Fructose => ADP + D-fructose-6-phosphate  (cytosol)

165. Amylomaltase (maltohexaose), EC 2.4.1.25
   Maltose + Maltohexaose <=> D-Glucose + Maltoheptaose  (cytosol)

166. beta-glucosidase (methyl-alpha-D-glucoside), EC 3.2.1.21
   H2O + alpha-Methyl-D-glucoside <=> D-Glucose + Methanol  (cytosol)

167. beta-glucosidase, EC 3.2.1.21
   H2O + beta-Methylglucoside <=> D-Glucose + Methanol  (cytosol)

168. Protein-L-glutamate-O4-methyl-ester acylhydrolase, EC 3.1.1.61
   H2O + Protein glutamate methyl ester <=> H+ + Methanol + Protein glutamate  (cytosol)

169. S-Adenosyl-L-methionine:protein-L-glutamate O-methyltransferase, EC 2.1.1.80
   S-Adenosyl-L-methionine + Protein glutamate => S-Adenosyl-homocysteine + Protein glutamate methyl ester  (cytosol)

170. uroporphyrinogen methyltransferase, EC 2.1.1.107
   2 S-Adenosyl-L-methionine + UroporphyrinogenIII <=> 2 S-Adenosyl-homocysteine + 4 H+ + Sirohydrochlorin  (cytosol)

171. sirohydrochlorin ferrochelatase
   Fe2+ + Sirohydrochlorin <=> 2 H+ + Siroheme  (cytosol)

172. N-Acyl-O-acetylneuraminate O-acetylesterase, EC 3.1.1.53
   H2O + N-Acetyl-O-acetylneuraminate => Acetate + H+ + Neu5Ac  (cytosol)

173. Pyrimidine-5'-nucleotide phosphoribo(deoxyribo)hydrolase, EC 3.2.2.10
   H2O + Pyrimidine 5'-nucleotide => 3 H+ + ribose-5-phosphate + Pyrimidine  (cytosol)

174. Purine nucleoside:orthophosphate ribosyltransferase, EC 2.4.2.1
   Phosphate + H+ + Nebularine <=> Purine + Ribose 1-phosphate  (cytosol)

175. Shikimate:NADP+ 5-oxidoreductase, EC 1.1.1.25
   NADPH + H+ + 5-Dehydroshikimate => NADP + Shikimate  (cytosol)

176. Lactaldehyde:NAD+ 1-oxidoreductase, EC 1.1.1.21
   NADH + H+ + 2-Oxopropanal => NAD + Lactaldehyde  (cytosol)

177. Propane-1,2-diol:NAD+ 1-oxidoreductase, EC 1.1.1.21
   NADPH + H+ + Lactaldehyde => NADP + 1,2-Propanediol  (cytosol)

178. 5beta-Cholestan-3-one:NADP+ 4,5-oxidoreductase, EC 1.3.1.3
   NADPH + H+ + Cholestenone => NADP + Coprostan-3-one  (cytosol)

179. 2-Acyl-sn-glycero-3-phosphocholine acylhydrolase, EC 3.1.1.5
   H2O + 3-Lysolecithin => Carboxylic acid + H+ + Glycerophosphocholine  (cytosol)

180. D-O-Phosphoserine phosphohydrolase, EC 3.1.3.3
   H2O + D-O-Phosphoserine => Phosphate + H+ + D-Serine  (cytosol)

181. dTDPglucose 4-epimerase, EC 5.1.3.2
   dTDPglucose <=> dTDP-galactose  (cytosol)

182. 2-Acetolactate methylmutase, EC 5.4.99.3, 1.1.1.86
   2-Oxo-3-hydroxyisovalerate => ALCTT  (cytosol)

183. 3'-Ribonucleotide phosphohydrolase, EC 3.1.3.6
   H2O + 3'-Ribonucleotide => Phosphate + H+ + Ribonucleoside  (cytosol)

184. Nucleoside-2',3'-cyclic-phosphate 3'-nucleotidohydrolase, EC 3.1.4.16
   H2O + 2',3'-Cyclic nucleotide => Nucleoside 3'-phosphate  (cytosol)

185. Hydrogen selenide:NADP+ oxidoreductase, EC 1.8.1.2
   4 NADPH + 2 H+ + Selenite => 3 H2O + 4 NADP + Selenide  (cytosol)

186. Galactosylglycerol galactohydrolase, EC 3.2.1.23
   H2O + Galactosylglycerol => Glycerol + Galactose  (cytosol)

187. (S,S)-Butane-2,3-diol:NAD+ oxidoreductase, EC 1.1.1.76
   NAD + (S,S)-2,3-Butanediol <=> NADH + H+ + (S)-Acetoin  (cytosol)

188. Digalactosylceramide galactohydrolase, EC 3.2.1.22
   H2O + Digalactosylceramide => Galactose + Cerebroside  (cytosol)

189. N-Acetylmuramoyl-Ala amidohydrolase, EC 3.5.1.28
   H2O + N-Acetylmuramoyl-Ala <=> L-Alanine + N-Acetyl-D-muramoate  (cytosol)

190. N-Acetylmuramoyl-Ala amidohydrolase, EC 3.5.1.28
   H2O + N-Acetylmuramoyl-Ala <=> L-Alanine + N-Acetylmuramate  (cytosol)

191. O-Succinylbenzoyl-CoA 1,4-dihydroxy-2-naphthoate-lyase, EC 4.1.3.36
   Succinylbenzoyl-CoA => CoA + 1-4-Dihydroxy-2-naphthoate  (cytosol)

192. Trihexosylceramide N-acetylhexosaminohydrolase, EC 3.2.1.52
   H2O + Globoside => N-Acetyl-D-chondrosamine + Trihexosylceramide  (cytosol)

193. (S)-4-Amino-5-oxopentanoate:NADP+ 5-oxidoreductase, EC 1.2.1.41
   NADP + Phosphate + L-Glutamate1-semialdehyde <=> NADPH + L-Glutamyl 1-phosphate  (cytosol)

194. 1-(1-Alkenyl)-sn-glycero-3-phosphocholine acylhydrolase, EC 3.1.1.5
   H2O + 1-Alkenylglycerophosphocholine => H+ + Glycerophosphocholine + Alkenate  (cytosol)

195. ATP:L-methione S-adenosyltransferase, EC 2.5.1.6
   H2O + ATP + Selenomethionine <=> Phosphate + PPi + Se-Adenosylselenomethionine  (cytosol)

196. dTDP-6-deoxy-L-mannose:NADP+ 4-oxidoreductase, EC 1.1.1.133
   NADPH + H+ + GDP-4-oxo-L-rhamnose => NADP + GDP-L-rhamnose  (cytosol)

197. rxn03282, EC 1.1.1.1
   NAD + 5beta-Cholestane-3alpha,7alpha,26-triol <=> NADH + H+ + 3alpha,7alpha-Dihydroxy-5beta-cholestan-26-al  (cytosol)

198. ATP:adenylylsulfate 3'-phosphotransferase, EC 2.7.1.25
   ATP + Adenylylselenate <=> ADP + H+ + 3'-Phosphoadenylylselenate  (cytosol)

199. Selenocystathionine Lysteine-lyase (deaminating), EC 4.4.1.1
   H2O + Selenocystathionine <=> NH3 + 2-Oxobutyrate + Selenocysteine  (cytosol)

200. Se-Adenosylselenohomocysteine hydrolase, EC 3.3.1.1
   H2O + Se-Adenosylselenohomocysteine <=> Adenosine + Selenohomocysteine  (cytosol)

201. Bilirubin beta-diglucuronide glucuronosohydrolase, EC 3.2.1.31
   2 H2O + 4 H+ + Bilirubin-bisglucuronoside => 2 Glucuronate + D-Urobilinogen  (cytosol)

202. Bilirubin beta-diglucuronide glucuronosohydrolase, EC 1.-.-.-, 3.2.1.31
   2 H2O + 6 H+ + Bilirubin-bisglucuronoside + Donor <=> 2 Glucuronate + D-Urobilinogen + Oxidized donor  (cytosol)

203. Undecaprenyl-diphospho-N-acetylmuramoyl-(N-acetylglucosamine)-, EC 6.3.1.2
   ATP + NH3 + Undecaprenyl-diphospho-N-acetylmuramoyl--N-acetylglucosamine-L-ala-D-glu-meso-2-6-diaminopimeloyl-D-ala-D-ala => ADP + Phosphate + H+ + Undecaprenyl-diphospho-N-acetylmuramoyl-(N-acetylglucosamine)-L-alanyl-D-glutaminyl-meso-2,6-diaminopimeloyl-D-alanyl-D-alanine  (cytosol)

204. Gal-beta1->3GalNAc-beta1->4Gal-beta1->4Glc-beta1->1'Cer, EC 3.2.1.23
   H2O + GA1 => Galactose + GA2  (cytosol)

205. beta-D-Galactosyl-1,4-beta-D-glucosylceramide, EC 3.2.1.52
   H2O + GA2 => N-Acetyl-D-chondrosamine + LacCer  (cytosol)

206. Acylneuraminyl hydrolase, EC 3.2.1.18
   H2O + GQ1 => Neu5Ac + GT1b  (cytosol)

207. rxn03467, EC 3.2.1.18
   H2O + GT1b => Neu5Ac + GD1b  (cytosol)

208. rxn03548, EC 1.1.1.1
   trans-3-Chloro-2-propene-1-ol => 2 H+ + 3-Chloroallyl aldehyde  (cytosol)

209. rxn03549, EC 1.1.1.1
   cis-3-Chloro-2-propene-1-ol => 2 H+ + 3-Chloroallyl aldehyde  (cytosol)

210. trans-hexaprenyltranstransferase, EC 2.5.1.30
   Isopentenyldiphosphate + all-trans-Hexaprenyl diphosphate => PPi + all-trans-Heptaprenyl diphosphate  (cytosol)